Organism: Zoysia japonica ssp. nagirizaki
Source: MapMan bin assignment (PLAZA 5.0)

Protein complex (12):
Zjn_sc00002.1.g03430.1.sm.mkhc, Zjn_sc00002.1.g05280.1.sm.mkhc, Zjn_sc00003.1.g02250.1.sm.mkhc, Zjn_sc00005.1.g07070.1.am.mkhc, Zjn_sc00012.1.g07820.1.sm.mkhc, Zjn_sc00013.1.g10460.1.sm.mkhc, Zjn_sc00014.1.g10420.1.sm.mkhc, Zjn_sc00027.1.g03820.1.am.mkhc, Zjn_sc00027.1.g06220.1.sm.mkhc, Zjn_sc00034.1.g02910.1.am.mk, Zjn_sc00090.1.g00080.1.am.mkhc, Zjn_sc00090.1.g01010.1.sm.mkhc

Factor (39):
Zjn_sc00002.1.g12430.1.sm.mkhc, Zjn_sc00004.1.g08440.1.am.mk, Zjn_sc00004.1.g08470.1.sm.mk, Zjn_sc00004.1.g08490.1.sm.mkhc, Zjn_sc00004.1.g08510.1.am.mk, Zjn_sc00004.1.g08540.1.sm.mk, Zjn_sc00005.1.g04230.1.am.mk, Zjn_sc00007.1.g08690.1.sm.mk, Zjn_sc00007.1.g08710.1.am.mk, Zjn_sc00007.1.g08730.1.am.mk, Zjn_sc00007.1.g08740.1.am.mk, Zjn_sc00008.1.g00720.1.sm.mkhc, Zjn_sc00010.1.g01150.1.am.mk, Zjn_sc00011.1.g01820.1.sm.mkhc, Zjn_sc00011.1.g06310.1.am.mk, Zjn_sc00017.1.g01820.1.am.mk, Zjn_sc00018.1.g04810.1.am.mk, Zjn_sc00018.1.g05840.1.am.mk, Zjn_sc00019.1.g04350.1.sm.mk, Zjn_sc00022.1.g01090.1.am.mk, Zjn_sc00022.1.g05110.1.am.mk, Zjn_sc00022.1.g05130.1.sm.mk, Zjn_sc00023.1.g01400.1.sm.mkhc, Zjn_sc00023.1.g01420.1.sm.mk, Zjn_sc00023.1.g01430.1.am.mkhc,
Zjn_sc00023.1.g01470.1.am.mk, Zjn_sc00023.1.g01480.1.am.mk, Zjn_sc00029.1.g04340.1.sm.mk, Zjn_sc00036.1.g03190.1.am.mkhc, Zjn_sc00039.1.g02410.1.am.mk, Zjn_sc00039.1.g04920.1.am.mk, Zjn_sc00049.1.g04260.1.sm.mkhc, Zjn_sc00083.1.g00720.1.am.mk, Zjn_sc00091.1.g00330.1.am.mk, Zjn_sc00108.1.g00060.1.am.mk, Zjn_sc00132.1.g01070.1.am.mk, Zjn_sc00141.1.g00580.1.am.mk, Zjn_sc00143.1.g00910.1.am.mk, Zjn_sc01800.1.g00010.1.am.mk

MapMan bin: Multi-process regulation > SnRK1-kinase regulatory system
Identifier: 27.3
Parent bin: Multi-process regulation
Child terms with annotated genes: Multi-process regulation > SnRK1-kinase regulatory system > SnRK1 protein kinase complex (12); Multi-process regulation > SnRK1-kinase regulatory system > SnRK1-interacting factor (FLZ) (39)
